# Protein homeostasis > protein quality control > Hsp90 chaperone system > Hsp90/Hsp70-co-chaperone (HOP)

Organism: Chenopodium quinoa
Source: MapMan bin assignment (MapMan store resource 546)

Genes assigned to this bin (2):
- aur62007466-ra
- aur62039924-ra

Identifier: 19.1.6.4
Parent bin: Protein homeostasis > protein quality control > Hsp90 chaperone system
